Ethanolamine degradation in Hyphomicrobium denitrificans 1NES1

Class: Amine and polyamine degradation. Proteins placed by automatic annotation (unreviewed entries).

Member: ethanolamine ammonia-lyase (EC 4.3.1.7). Genes: eutC (HYPDE_32368, N0B7B8), eutB (HYPDE_32363, N0BCA1)
  ethanolamine = acetaldehyde + NH4(+) [RHEA:15313]
